Organism: Bermanella marisrubri RED65, genome GCF_012295615.1 (Gammaproteobacteria); 22 of 27 orthologous groups of one pathway present.

- FimT, Type IV pilus assembly protein FimT or FimU (COG4970): HF888_RS04150 (WP_007016742.1, 162 aa), HF888_RS04155 (WP_007016743.1, 184 aa)
- GspC, Type II secretion system/type IV pili GspC/PulC/PilP protein, contains PDZ domain (COG3031): HF888_RS04325 (WP_007018981.1, 289 aa), HF888_RS10405 (WP_007017260.1, 513 aa)
- GspD, Type II/type III secretion systems/type IV pilus secretin GspD/PulD/PilQ/YscC/InvG/EscC/HrcC,GspD/ SctC family (COG1450): HF888_RS04330 (WP_133308529.1, 629 aa), HF888_RS15395 (WP_007018255.1, 524 aa)
- GspE, Type II secretion system/type IV pilus assembly ATPase GspE/PulE/PilB (COG2804): HF888_RS00490 (WP_007018150.1, 165 aa), HF888_RS08175 (WP_050758018.1, 499 aa), HF888_RS13000 (WP_007016581.1, 559 aa), HF888_RS15390 (WP_007018254.1, 578 aa), HF888_RS15610 (WP_168367079.1, 580 aa)
- GspF, Type II secretion system/type IV pilus membrane platform protein GspF/PulF/PilC (COG1459): HF888_RS08170 (WP_007017842.1, 404 aa), HF888_RS13005 (WP_007016582.1, 408 aa), HF888_RS15385 (WP_007018253.1, 405 aa)
- GspL, Type II secretion system/type IV pilus alignment protein GspL/PulL/PilM (COG4972): HF888_RS15305 (WP_007018236.1, 354 aa), HF888_RS15415 (WP_133308493.1, 327 aa)
- GspM, Type II secretion system/type IV pilus alignment protein GspM/PulM/PilN (COG3166): HF888_RS15300 (WP_007018235.1, 183 aa)
- GspN, Type II secretion system protein GspN/PulN (COG6001): HF888_RS04320 (WP_007018980.1, 253 aa)
- GspO, Type II secretion system/type IV prepilin peptidase GspO/PulO/PilD (COG1989): HF888_RS13010 (WP_007016583.1, 286 aa)
- GspO, Type II secretion system/type IV prepilin peptidase GspO/PulO/PilD (COG2165): HF888_RS08155 (WP_007017839.1, 129 aa), HF888_RS08165 (WP_007017841.1, 138 aa), HF888_RS15360 (WP_007018248.1, 272 aa), HF888_RS15365 (WP_007018249.1, 171 aa), HF888_RS15375 (WP_007018251.1, 168 aa)
- ComE, Type II secretion system/DNA uptake membrane channel ComE/HofQ (COG4796): HF888_RS15285 (WP_007018232.1, 696 aa)
- PulJ, Type II secretion system protein PulJ/XcpW (COG4795): HF888_RS08150 (WP_083771908.1, 242 aa)
- PilO, Type II secretion system/type IV pilus alignment protein PilO (COG3167): HF888_RS15295 (WP_007018234.1, 215 aa)
- FimV, Type IV pilus assembly protein FimV (COG3170): HF888_RS08925 (WP_007016971.1, 1089 aa)
- PilE, Type IV pilus minor pilin/pseudopilin PilE (COG4968): HF888_RS16675 (WP_007016580.1, 154 aa), HF888_RS16720 (WP_007016736.1, 134 aa)
- PilF, Type IV pilus assembly pilotin PilF, contains TPR repeats (COG3063): HF888_RS03095 (WP_007016457.1, 256 aa), HF888_RS06090 (WP_007016384.1, 209 aa), HF888_RS14935 (WP_007018404.1, 394 aa)
- PilJ, PilJ domain of type IV pilus chemoreceptor PilJ (COG6004): HF888_RS02970 (WP_007016482.1, 268 aa), HF888_RS11715 (WP_007016201.1, 896 aa)
- PilT, Type IV pilus retraction ATPase PilT/PilU (COG2805): HF888_RS01235 (WP_007018002.1, 344 aa)
- PilV, Type IV pilus minor pilin/pseudopilin PilV (COG4967): HF888_RS04145 (WP_007016741.1, 203 aa)
- PilW, Type IV pilus minor pilin/pseudopilin PilW (COG4966): HF888_RS04140 (WP_007016740.1, 271 aa)
- PilX, Type IV pilus assembly protein PilX (COG4726): HF888_RS04135 (WP_007016739.1, 160 aa)
- PilY1, Type IV pilus tip-associated adhesin PilY1 (COG3419): HF888_RS04125 (WP_007016737.1, 1133 aa)
Not found in this genome: EpsS (COG6003), GspS (COG6002), PilA (COG4969), PilX2 (COG6006), PilY2 (COG6005)

Pathway or system: Type II secretion/Type IV pili.
